Homologous recombination - Micromonospora chalcea
KEGG pathway mchl03440
Organism: Micromonospora chalcea (Prokaryotes > Bacteria > Actinomycetota > Micromonospora)
Projected from a reference pathway through KEGG orthologs, so not all of it need apply to this organism.
Class: Genetic Information Processing > Replication and repair

Genes
  ssb (PVK74_15215): single-stranded DNA-binding protein [K03111]
  PVK74_20885: single-stranded DNA-binding protein [K03111]
  recF (PVK74_21080): DNA replication/repair protein RecF [K03629]
  recO (PVK74_14450): DNA repair protein RecO [K03584]
  recR (PVK74_19895): recombination mediator RecR [K06187]
  recA (PVK74_28890): recombinase RecA [K03553]
  polA (PVK74_11985): DNA polymerase I [K02335; EC 2.7.7.7]
  ruvA (PVK74_02225): Holliday junction branch migration protein RuvA [K03550]
  ruvB (PVK74_02230): Holliday junction branch migration DNA helicase RuvB [K03551; EC 5.6.2.4]
  ruvC (PVK74_02220): crossover junction endodeoxyribonuclease RuvC [K01159; EC 3.1.21.10]
  recG (PVK74_27965): ATP-dependent DNA helicase RecG [K03655; EC 5.6.2.4]
  dnaE (PVK74_02155): DNA polymerase III subunit alpha [K02337; EC 2.7.7.7]
  dnaN (PVK74_21070): DNA polymerase III subunit beta [K02338; EC 2.7.7.7]
  PVK74_19905: DNA polymerase III subunit gamma and tau [K02343; EC 2.7.7.7]
  holA (PVK74_14590): DNA polymerase III subunit delta [K02340; EC 2.7.7.7]
  PVK74_23345: DNA polymerase III subunit delta' [K02341; EC 2.7.7.7]
  PVK74_12920: DEDD exonuclease domain-containing protein [K02342; EC 2.7.7.7]
  PVK74_02485: primosomal protein N' [K04066; EC 5.6.2.4]
